Glyoxylate and dicarboxylate metabolism in Pontibacter roseus DSM 17521
Subsystem of EMBL GEMs Pontibacter roseus DSM 17521, a genome-scale metabolic model of Pontibacter roseus DSM 17521. It holds 3 reactions and 2 genes.
The model file names no subsystems; reactions are grouped by the subsystem or pathway that their identifiers have in BiGG, VMH, KEGG or MetaCyc, so a group may be only a fragment of its pathway.

1. Glycolate oxidase (GLYCTO1), EC 1.1.3.15
   Glycolate + O2 → Glyoxylate + Hydrogen peroxide  (cytosol)

2. Glyoxylate oxidase (GLXO1)
   Glyoxylate + H2O + NAD+ → 2 H+ + NADH + Oxalate  (cytosol)
   Genes: WP_018478892.1

3. Glycine oxidase (GLYO1), EC 1.4.3.19, 1.4.3.3
   Glycine + H2O + O2 → Glyoxylate + Hydrogen peroxide + Ammonium  (cytosol)
   Genes: WP_018479638.1

Genes: WP_018478892.1, WP_018479638.1